Clusters of the STRING functional association network
Organism: Strongylocentrotus purpuratus

Vinculin family, and SEMA3A-Plexin repulsion signaling by inhibiting Integrin adhesion: W4XA47_STRPU, W4XBU5_STRPU, W4XEX1_STRPU, W4XEX2_STRPU, W4XJ73_STRPU, W4XJ74_STRPU, W4XQG2_STRPU, W4XU19_STRPU, W4Y1X2_STRPU, W4YG43_STRPU, W4YJ16_STRPU, W4YR70_STRPU, W4Z3G5_STRPU, W4ZKR0_STRPU
Alpha-catenin binding, and Sorbin homologous domain: W4XA47_STRPU, W4XEX1_STRPU, W4XJ73_STRPU, W4XQG2_STRPU, W4Y1X2_STRPU, W4YJ16_STRPU, W4ZKR0_STRPU
SEMA3A-Plexin repulsion signaling by inhibiting Integrin adhesion, and Vinculin family: W4XBU5_STRPU, W4XEX2_STRPU, W4XJ74_STRPU, W4XU19_STRPU, W4YG43_STRPU, W4YR70_STRPU, W4Z3G5_STRPU
Mixed, incl. Integrin beta subunits (N-terminal portion of extracellular region), and Phosphotyrosine-binding domain: W4XKW1_STRPU, W4XQB3_STRPU, W4YB61_STRPU, W4YBL5_STRPU, W4YQ64_STRPU, W4YWY2_STRPU, W4ZIA1_STRPU
Cell-extracellular matrix interactions: W4XG61_STRPU, W4XPC9_STRPU, W4Y1U9_STRPU, W4Y7N2_STRPU, W4Y7N3_STRPU, W4YEP5_STRPU, W4YGJ8_STRPU, W4YZC9_STRPU, W4Z3S1_STRPU, W4ZB99_STRPU
Cell-extracellular matrix interactions: W4XPC9_STRPU, W4Y1U9_STRPU, W4Y7N2_STRPU, W4Y7N3_STRPU, W4YEP5_STRPU
ECM-receptor interaction, and Extracellular matrix structural constituent: W4XB01_STRPU, W4XE28_STRPU, W4XEF4_STRPU, W4XFR9_STRPU, W4XH17_STRPU, W4XHM5_STRPU, W4XK96_STRPU, W4XLF2_STRPU, W4XP34_STRPU, W4XPN5_STRPU, W4XT09_STRPU, W4XT10_STRPU, W4XVU7_STRPU, W4XXP2_STRPU, Clmdn, W4Y5R7_STRPU, W4Y7I2_STRPU, W4Y831_STRPU, W4YB15_STRPU, W4YCK2_STRPU, W4YCQ8_STRPU, W4YES6_STRPU, W4YI82_STRPU, W4YJF7_STRPU, W4YJP5_STRPU, W4YN29_STRPU, W4YN30_STRPU, W4YQA1_STRPU, W4YSH5_STRPU, W4YSP0_STRPU, W4YT99_STRPU, W4YW81_STRPU, W4YWI4_STRPU, W4YXY5_STRPU, W4YZ86_STRPU, W4YZ87_STRPU, W4Z2H3_STRPU, W4Z3G9_STRPU, W4Z477_STRPU, COLP1alpha, COLP2alpha, W4ZDR0_STRPU, W4ZDR1_STRPU, W4ZDT0_STRPU, W4ZGT1_STRPU, W4ZJK0_STRPU
ECM-receptor interaction: W4XB01_STRPU, W4XEF4_STRPU, W4XH17_STRPU, W4XHM5_STRPU, W4XP34_STRPU, W4XPN5_STRPU, W4XXP2_STRPU, Clmdn, W4Y5R7_STRPU, W4Y7I2_STRPU, W4Y831_STRPU, W4YCK2_STRPU, W4YCQ8_STRPU, W4YES6_STRPU, W4YI82_STRPU, W4YJF7_STRPU, W4YJP5_STRPU, W4YSH5_STRPU, W4YT99_STRPU, W4YXY5_STRPU, COLP1alpha, COLP2alpha, W4ZJK0_STRPU
ECM-receptor interaction: W4XB01_STRPU, W4XEF4_STRPU, W4XH17_STRPU, W4XHM5_STRPU, W4XPN5_STRPU, W4XXP2_STRPU, W4Y5R7_STRPU, W4Y7I2_STRPU, W4Y831_STRPU, W4YCK2_STRPU, W4YCQ8_STRPU, W4YES6_STRPU, W4YI82_STRPU, W4YJF7_STRPU, W4YJP5_STRPU, W4YSH5_STRPU, W4YXY5_STRPU, W4ZJK0_STRPU
ECM-receptor interaction: W4XB01_STRPU, W4XEF4_STRPU, W4XH17_STRPU, W4XHM5_STRPU, W4Y831_STRPU, W4YCK2_STRPU, W4YES6_STRPU, W4YI82_STRPU, W4YSH5_STRPU, W4ZJK0_STRPU
ECM-receptor interaction: W4XB01_STRPU, W4XHM5_STRPU, W4Y831_STRPU, W4YCK2_STRPU, W4YI82_STRPU
EGF-like domain, and Integrin alpha (beta-propellor repeats).: W4Y5R7_STRPU, W4YCQ8_STRPU, W4YJF7_STRPU, W4YJP5_STRPU, W4YXY5_STRPU
Mediator complex: W4XA58_STRPU, MED6, W4XE78_STRPU, W4XE79_STRPU, W4XEJ2_STRPU, W4XKN9_STRPU, W4XLT7_STRPU, W4XMM5_STRPU, MED15, W4XUT2_STRPU, W4XXW5_STRPU, W4XZN3_STRPU, W4Y064_STRPU, W4Y0E5_STRPU, MED18, W4Y0R6_STRPU, W4Y4A7_STRPU, W4Y521_STRPU, W4Y6C0_STRPU, W4Y745_STRPU, W4Y7Z7_STRPU, W4Y9C4_STRPU, W4YB47_STRPU, W4YBY3_STRPU, W4YEE9_STRPU, W4YEK6_STRPU, W4YEK7_STRPU, MED15-2, W4YFB3_STRPU, W4YJN4_STRPU, W4YJQ3_STRPU, W4YKQ8_STRPU, MED4, W4YM35_STRPU, W4YMH0_STRPU, MED15-3, W4YQT1_STRPU, MED10, MED20, MED11, W4YT05_STRPU, W4YU78_STRPU, MED16, W4Z109_STRPU, W4Z179_STRPU, W4Z3Z6_STRPU, W4Z402_STRPU, W4Z6N9_STRPU, W4Z909_STRPU, MED17, MED17-2, MED10-2, MED8, W4ZGV2_STRPU, W4ZH54_STRPU, MED19, W4ZJB8_STRPU, W4ZJG8_STRPU, MED16-2
Fibrillar collagens C-terminal domain, and Olfactomedin-like domains: W4XP34_STRPU, Clmdn, W4YT99_STRPU, COLP1alpha, COLP2alpha
Extracellular matrix structural constituent, and Non-integrin membrane-ECM interactions: W4XK96_STRPU, W4XT09_STRPU, W4XT10_STRPU, W4XVU7_STRPU, W4YN29_STRPU, W4YN30_STRPU, W4YQA1_STRPU, W4YSP0_STRPU, W4YWI4_STRPU, W4YZ86_STRPU, W4Z2H3_STRPU, W4Z477_STRPU, W4ZDR0_STRPU, W4ZDR1_STRPU, W4ZDT0_STRPU, W4ZGT1_STRPU
Extracellular matrix structural constituent, and Non-integrin membrane-ECM interactions: W4XK96_STRPU, W4XT09_STRPU, W4XT10_STRPU, W4XVU7_STRPU, W4YN29_STRPU, W4YSP0_STRPU, W4YZ86_STRPU, W4ZDR0_STRPU, W4ZDR1_STRPU, W4ZDT0_STRPU, W4ZGT1_STRPU
Extracellular matrix structural constituent: W4XVU7_STRPU, W4YZ86_STRPU, W4ZDR0_STRPU, W4ZDT0_STRPU, W4ZGT1_STRPU
Mediator complex: W4XA58_STRPU, MED6, W4XE78_STRPU, W4XE79_STRPU, W4XEJ2_STRPU, W4XKN9_STRPU, W4XLT7_STRPU, W4XMM5_STRPU, MED15, W4XUT2_STRPU, W4XXW5_STRPU, W4XZN3_STRPU, W4Y064_STRPU, W4Y0E5_STRPU, MED18, W4Y0R6_STRPU, W4Y4A7_STRPU, W4Y521_STRPU, W4Y6C0_STRPU, W4Y745_STRPU, W4Y9C4_STRPU, W4YB47_STRPU, W4YBY3_STRPU, W4YEE9_STRPU, W4YEK6_STRPU, W4YEK7_STRPU, MED15-2, W4YFB3_STRPU, W4YJQ3_STRPU, W4YKQ8_STRPU, MED4, W4YM35_STRPU, MED15-3, W4YQT1_STRPU, MED10, MED20, MED11, W4YT05_STRPU, W4YU78_STRPU, MED16, W4Z179_STRPU, W4Z3Z6_STRPU, W4Z402_STRPU, W4Z6N9_STRPU, W4Z909_STRPU, MED17, MED17-2, MED10-2, MED8, W4ZGV2_STRPU, W4ZH54_STRPU, MED19, W4ZJB8_STRPU, MED16-2
Type I hemidesmosome assembly, and Intermediate filament-based process: W4XIN2_STRPU, W4XIN3_STRPU, W4XLY2_STRPU, W4XRI7_STRPU, W4XV52_STRPU, W4XY40_STRPU, W4Y341_STRPU, W4Y644_STRPU, W4YBQ9_STRPU, W4YBT3_STRPU, W4YHK3_STRPU, W4YM11_STRPU, W4YM12_STRPU, W4YM13_STRPU, W4ZGE1_STRPU, W4ZL41_STRPU
Type I hemidesmosome assembly, and Intermediate filament-based process: W4XIN2_STRPU, W4XIN3_STRPU, W4XRI7_STRPU, W4XV52_STRPU, W4XY40_STRPU, W4YBQ9_STRPU, W4YBT3_STRPU, W4YHK3_STRPU, W4YM12_STRPU, W4YM13_STRPU, W4ZL41_STRPU
Type I hemidesmosome assembly, and Intermediate filament-based process: W4XIN2_STRPU, W4XIN3_STRPU, W4XY40_STRPU, W4YBQ9_STRPU, W4YM12_STRPU, W4YM13_STRPU
Mediator complex: W4XA58_STRPU, MED6, W4XE79_STRPU, W4XEJ2_STRPU, W4XKN9_STRPU, W4XLT7_STRPU, MED15, W4XUT2_STRPU, W4XXW5_STRPU, W4XZN3_STRPU, W4Y064_STRPU, W4Y0E5_STRPU, MED18, W4Y4A7_STRPU, W4Y521_STRPU, W4Y6C0_STRPU, W4Y745_STRPU, W4Y9C4_STRPU, W4YBY3_STRPU, W4YEE9_STRPU, W4YEK6_STRPU, W4YEK7_STRPU, MED15-2, W4YFB3_STRPU, W4YJQ3_STRPU, W4YKQ8_STRPU, MED4, W4YM35_STRPU, MED15-3, W4YQT1_STRPU, MED10, MED20, MED11, W4YT05_STRPU, W4YU78_STRPU, MED16, W4Z3Z6_STRPU, W4Z402_STRPU, W4Z6N9_STRPU, W4Z909_STRPU, MED17, MED17-2, MED10-2, MED8, W4ZGV2_STRPU, W4ZH54_STRPU, MED19, W4ZJB8_STRPU, MED16-2
Type I hemidesmosome assembly, and Calcium-binding EGF-like domain: W4XLY2_STRPU, W4Y341_STRPU, W4Y644_STRPU, W4YM11_STRPU, W4ZGE1_STRPU
Homophilic cell adhesion via plasma membrane adhesion molecules, and Cadherin binding: W4XBR8_STRPU, W4XCQ6_STRPU, W4XDJ7_STRPU, W4XDJ9_STRPU, W4XH74_STRPU, W4XHV7_STRPU, W4XKZ7_STRPU, W4XMA0_STRPU, W4XPS2_STRPU, W4XTH6_STRPU, W4XV47_STRPU, W4XYT6_STRPU, W4XZ40_STRPU, W4Y051_STRPU, W4Y0J3_STRPU, W4Y0M8_STRPU, W4Y0N4_STRPU, W4Y546_STRPU, W4Y619_STRPU, W4Y6Q5_STRPU, W4Y7H0_STRPU, W4Y8R0_STRPU, W4YAH4_STRPU, W4YC47_STRPU, W4YCA5_STRPU, W4YCJ7_STRPU, W4YFS0_STRPU, W4YHG5_STRPU, W4YIS6_STRPU, W4YK33_STRPU, W4YMF6_STRPU, W4YML5_STRPU, W4YNQ4_STRPU, W4YPE5_STRPU, W4YSR1_STRPU, W4YTW7_STRPU, W4YU99_STRPU, W4YVD3_STRPU, W4Z758_STRPU, W4Z7C0_STRPU, W4Z7I5_STRPU, W4ZD23_STRPU, W4ZDA0_STRPU, W4ZEK1_STRPU, W4ZG29_STRPU, W4ZGP8_STRPU, W4ZK24_STRPU
Homophilic cell adhesion via plasma membrane adhesion molecules, and Cadherin binding: W4XBR8_STRPU, W4XCQ6_STRPU, W4XDJ7_STRPU, W4XDJ9_STRPU, W4XH74_STRPU, W4XHV7_STRPU, W4XKZ7_STRPU, W4XMA0_STRPU, W4XPS2_STRPU, W4XTH6_STRPU, W4XV47_STRPU, W4XZ40_STRPU, W4Y051_STRPU, W4Y0M8_STRPU, W4Y0N4_STRPU, W4Y546_STRPU, W4Y619_STRPU, W4Y6Q5_STRPU, W4Y8R0_STRPU, W4YAH4_STRPU, W4YC47_STRPU, W4YCA5_STRPU, W4YCJ7_STRPU, W4YFS0_STRPU, W4YIS6_STRPU, W4YK33_STRPU, W4YMF6_STRPU, W4YNQ4_STRPU, W4YPE5_STRPU, W4YSR1_STRPU, W4YU99_STRPU, W4YVD3_STRPU, W4Z758_STRPU, W4Z7C0_STRPU, W4Z7I5_STRPU, W4ZDA0_STRPU, W4ZEK1_STRPU, W4ZG29_STRPU, W4ZGP8_STRPU
Cadherin repeats., and Cadherin binding: W4XBR8_STRPU, W4XCQ6_STRPU, W4XDJ9_STRPU, W4XH74_STRPU, W4XKZ7_STRPU, W4XPS2_STRPU, W4XTH6_STRPU, W4XV47_STRPU, W4Y051_STRPU, W4Y546_STRPU, W4Y6Q5_STRPU, W4YC47_STRPU, W4YCJ7_STRPU, W4YFS0_STRPU, W4YK33_STRPU, W4YMF6_STRPU, W4YNQ4_STRPU, W4YPE5_STRPU, W4YU99_STRPU, W4YVD3_STRPU, W4Z758_STRPU, W4Z7I5_STRPU, W4ZDA0_STRPU, W4ZEK1_STRPU, W4ZG29_STRPU
Cadherin repeats., and Cadherin binding: W4XCQ6_STRPU, W4XDJ9_STRPU, W4XKZ7_STRPU, W4XPS2_STRPU, W4XTH6_STRPU, W4XV47_STRPU, W4Y051_STRPU, W4YC47_STRPU, W4YCJ7_STRPU, W4YFS0_STRPU, W4YK33_STRPU, W4YMF6_STRPU, W4YPE5_STRPU, W4YU99_STRPU, W4Z758_STRPU, W4Z7I5_STRPU, W4ZDA0_STRPU, W4ZEK1_STRPU, W4ZG29_STRPU
Cadherin repeats., and Catenin complex: W4XCQ6_STRPU, W4XDJ9_STRPU, W4XKZ7_STRPU, W4XTH6_STRPU, W4Y051_STRPU, W4YC47_STRPU, W4YFS0_STRPU, W4YMF6_STRPU, W4Z758_STRPU, W4Z7I5_STRPU, W4ZDA0_STRPU, W4ZEK1_STRPU
Catenin complex, and Cell-cell junction assembly: W4XCQ6_STRPU, W4XTH6_STRPU, W4YC47_STRPU, W4Z758_STRPU, W4ZDA0_STRPU, W4ZEK1_STRPU
Mediator complex: W4XA58_STRPU, MED6, W4XE79_STRPU, W4XKN9_STRPU, W4XLT7_STRPU, W4XXW5_STRPU, W4XZN3_STRPU, W4Y0E5_STRPU, MED18, W4Y4A7_STRPU, W4Y6C0_STRPU, W4Y745_STRPU, W4YEE9_STRPU, W4YEK6_STRPU, MED15-2, W4YFB3_STRPU, W4YJQ3_STRPU, W4YKQ8_STRPU, MED4, W4YM35_STRPU, MED15-3, W4YQT1_STRPU, MED10, MED20, MED11, W4YT05_STRPU, W4YU78_STRPU, MED16, W4Z3Z6_STRPU, W4Z402_STRPU, W4Z6N9_STRPU, W4Z909_STRPU, MED17, MED17-2, MED10-2, MED8, W4ZGV2_STRPU, W4ZH54_STRPU, MED19, W4ZJB8_STRPU, MED16-2
Mediator complex: W4XA58_STRPU, MED6, W4XE79_STRPU, W4XKN9_STRPU, W4XLT7_STRPU, W4XXW5_STRPU, W4XZN3_STRPU, W4Y0E5_STRPU, MED18, W4Y4A7_STRPU, W4Y6C0_STRPU, W4Y745_STRPU, W4YEE9_STRPU, W4YEK6_STRPU, MED15-2, W4YFB3_STRPU, W4YKQ8_STRPU, MED4, W4YM35_STRPU, MED15-3, W4YQT1_STRPU, MED10, MED20, MED11, W4YT05_STRPU, W4YU78_STRPU, W4Z3Z6_STRPU, W4Z402_STRPU, MED17, MED17-2, MED10-2, MED8, W4ZH54_STRPU, MED19, W4ZJB8_STRPU, MED16-2
Mixed, incl. Metamorphosis, and BAH domain: W4XHV7_STRPU, W4XMA0_STRPU, W4XZ40_STRPU, W4Y0M8_STRPU, W4Y0N4_STRPU, W4Y619_STRPU, W4Y8R0_STRPU, W4YAH4_STRPU, W4YCA5_STRPU, W4YIS6_STRPU, W4YSR1_STRPU, W4Z7C0_STRPU
Mixed, incl. SEFIR domain, and Metamorphosis: W4Y0N4_STRPU, W4Y619_STRPU, W4Y8R0_STRPU, W4YAH4_STRPU, W4Z7C0_STRPU
Mediator complex: W4XA58_STRPU, MED6, W4XLT7_STRPU, W4XZN3_STRPU, W4Y0E5_STRPU, MED18, W4Y4A7_STRPU, W4Y745_STRPU, W4YEK6_STRPU, MED15-2, W4YFB3_STRPU, MED4, W4YM35_STRPU, MED15-3, W4YQT1_STRPU, MED10, MED20, MED11, W4YT05_STRPU, W4YU78_STRPU, W4Z402_STRPU, MED17, MED17-2, MED10-2, MED8, W4ZH54_STRPU, MED19, W4ZJB8_STRPU, MED16-2
Hormone receptor domain, and Cadherin repeats.: W4XYT6_STRPU, W4Y0J3_STRPU, W4YHG5_STRPU, W4YML5_STRPU, W4YTW7_STRPU, W4ZK24_STRPU
Actin-based cell projection, and Microfilament motor activity: FSCN1, W4XE24_STRPU, W4XFZ2_STRPU, W4XG50_STRPU, W4XJI0_STRPU, W4XK04_STRPU, W4XK20_STRPU, W4XW72_STRPU, W4Y0G9_STRPU, Ags, W4Y2C3_STRPU, W4Y5E6_STRPU, W4YAW4_STRPU, W4YDS8_STRPU, W4YGX8_STRPU, W4YGY5_STRPU, W4YI11_STRPU, W4YKB8_STRPU, W4YPK6_STRPU, W4YPM0_STRPU, W4YR24_STRPU, W4YSB8_STRPU, W4YUR9_STRPU, W4YW06_STRPU, W4YZ05_STRPU, W4YZC0_STRPU, W4YZJ0_STRPU, W4Z2W1_STRPU, W4Z4X2_STRPU, W4Z4Z5_STRPU, W4Z5Y9_STRPU, W4Z8J4_STRPU, W4Z962_STRPU, W4ZAV7_STRPU, W4ZCE0_STRPU, W4ZCI3_STRPU, W4ZCW5_STRPU, W4ZD40_STRPU, W4ZF47_STRPU, W4ZF48_STRPU, W4ZGR3_STRPU, W4ZIZ2_STRPU, W4ZJK6_STRPU, W4ZL53_STRPU
Actin-based cell projection, and Microfilament motor activity: FSCN1, W4XE24_STRPU, W4XFZ2_STRPU, W4XG50_STRPU, W4XJI0_STRPU, W4XK04_STRPU, W4XK20_STRPU, W4XW72_STRPU, W4Y0G9_STRPU, Ags, W4Y2C3_STRPU, W4Y5E6_STRPU, W4YAW4_STRPU, W4YDS8_STRPU, W4YGY5_STRPU, W4YI11_STRPU, W4YPK6_STRPU, W4YPM0_STRPU, W4YR24_STRPU, W4YSB8_STRPU, W4YUR9_STRPU, W4YW06_STRPU, W4YZ05_STRPU, W4YZC0_STRPU, W4YZJ0_STRPU, W4Z2W1_STRPU, W4Z4X2_STRPU, W4Z4Z5_STRPU, W4Z5Y9_STRPU, W4Z8J4_STRPU, W4Z962_STRPU, W4ZAV7_STRPU, W4ZCE0_STRPU, W4ZCI3_STRPU, W4ZCW5_STRPU, W4ZD40_STRPU, W4ZGR3_STRPU, W4ZIZ2_STRPU, W4ZL53_STRPU
Mixed, incl. Hair cell differentiation, and G-protein alpha-subunit binding: W4XE24_STRPU, W4XK04_STRPU, W4Y0G9_STRPU, Ags, W4Y2C3_STRPU, W4YGY5_STRPU, W4YI11_STRPU, W4YPK6_STRPU, W4YPM0_STRPU, W4YUR9_STRPU, W4YW06_STRPU, W4YZC0_STRPU, W4YZJ0_STRPU, W4Z2W1_STRPU, W4ZD40_STRPU, W4ZGR3_STRPU, W4ZIZ2_STRPU
Hair cell differentiation, and EPTP domain: W4XK04_STRPU, W4Y0G9_STRPU, W4YGY5_STRPU, W4YPK6_STRPU, W4YUR9_STRPU, W4YW06_STRPU, W4YZC0_STRPU, W4YZJ0_STRPU, W4ZGR3_STRPU, W4ZIZ2_STRPU
Regulation of microvillus length, and Cadherin repeats.: W4XK04_STRPU, W4Y0G9_STRPU, W4YGY5_STRPU, W4YZJ0_STRPU, W4ZIZ2_STRPU
